Pathway: Phosphotransferase system (PTS) - Acinetobacter vivianii
KEGG pathway aviv02060
Organism: Acinetobacter vivianii (Prokaryotes > Bacteria > other Gammaproteobacteria > Acinetobacter)
Genes are placed on KEGG's reference pathway by orthology. The organism may not use every step.
Class: Environmental Information Processing > Membrane transport

The phosphoenolpyruvate (PEP)-dependent phosphotransferase system (PTS) is a major mechanism used by bacteria for uptake of carbohydrates, particularly hexoses, hexitols, and disaccharides, where the source of energy is from PEP. The PTS consists of two general components, enzyme I (EI) and histidine phosphocarrier protein (HPr), and of membrane-bound sugar specific permeases (enzymes II). Each enzyme II (EII) complex consists of one or two hydrophobic integral membrane domains (domains C and D) and two hydrophilic domains (domains A and B). EII complexes may exist as distinct proteins or as a single multidomain protein. The PTS catalyzes the uptake of carbohydrates and their conversion into their respective phosphoesters during transport. There are four successive phosphoryl transfers in the PTS. Initial autophosphorylation of EI, using PEP as a substrate, is followed by transfer of the phosphoryl group from EI to HPr. EIIA catalyzes the self-phosphoryl transfer from HPr after which the phosphoryl group is transferred to histidine or cysteine residues of EIIB. The sugar is transported through the membrane-bound EIIC and is phosphorylated by the appropriate sugar-specific EIIB.

[Interactions and regulation (reference wiring, genes placed by orthology)]
* ptsP activates LF296_11350 [fruA] by phosphorylation.
* pfkB is linked to beta-D-Fructose 1,6-bisphosphate (relation type not given).
* ptsP activates LF296_03375 [ptsO] by phosphorylation.

[Genes]
* ptsP (LF296_11360): phosphoenolpyruvate--protein phosphotransferase [K23993; EC 2.7.3.9, 2.7.1.202]
* LF296_11350: fructose-specific PTS transporter subunit EIIC [K02770; EC 2.7.1.202]
* pfkB (LF296_11355): 1-phosphofructokinase [K00882; EC 2.7.1.56]
* ptsP (LF296_16315): phosphoenolpyruvate--protein phosphotransferase [K08484; EC 2.7.3.9]
* LF296_03375: HPr family phosphocarrier protein [K08485]
